Clusters of the STRING functional association network
Organism: Mixia osmundae IAM 14324

Mixed, incl. STAS domain, and ANK repeat: Mo00119, Mo00593, Mo00690, Mo00725, Mo00933, Mo01020, Mo01259, Mo01784, Mo01826, Mo01925, Mo01937, Mo02249, Mo02738, Mo03951, Mo06442
Transcription factor TFIID complex: Mo00069, Mo00791, Mo01474, Mo01741, Mo01963, Mo02196, Mo03536, Mo04030, Mo04382, Mo04632, Mo04712
Transcription factor TFIID complex: Mo00069, Mo01474, Mo01963, Mo02196, Mo03536, Mo04632
Mixed, incl. STAS domain, and GDSL lipase/esterase: Mo00933, Mo01020, Mo01259, Mo01826, Mo01925, Mo01937, Mo02249, Mo03951
Transcription factor TFIID complex: Mo00791, Mo01741, Mo04030, Mo04382, Mo04712
RNA Polymerase II Transcription Elongation: Mo00158, Mo00259, Mo01105, Mo01441, Mo01895, Mo01972, Mo02105, Mo02287, Mo02893, Mo02945, Mo03004, Mo04562, Mo04834, Mo04951, Mo05021, Mo05122, Mo06213, Mo05892, Mo06014, Mo06159, Mo06504, Mo06538, Mo06560, Mo06701, Mo06723
RNA polymerase II, core complex, and DSIF complex: Mo00259, Mo01105, Mo01441, Mo01895, Mo01972, Mo02893, Mo03004, Mo04834, Mo04951, Mo06213, Mo06159, Mo06504, Mo06538, Mo06560, Mo06701, Mo06723
RNA polymerase II, core complex: Mo00259, Mo01105, Mo01441, Mo01895, Mo03004, Mo04951, Mo06213, Mo06159, Mo06504, Mo06538, Mo06560
RNA polymerase II, core complex: Mo00259, Mo04951, Mo06504, Mo06538, Mo06560
Cdc73/Paf1 complex: Mo04562, Mo05021, Mo05122, Mo05892, Mo06014
RNA Polymerase III Transcription, and RNA polymerase I complex: Mo00213, Mo00559, Mo00387, Mo00403, Mo00411, Mo00851, Mo00893, Mo01174, Mo01317, Mo01463, Mo02388, Mo02683, Mo02950, Mo03123, Mo03293, Mo03416, Mo03927, Mo04078, Mo04582, Mo04609, Mo04756, Mo04998, Mo05390, Mo05507, Mo05533, Mo05616, Mo06215, Mo06048, Mo06470, Mo06505, Mo06517, Mo06762
RNA Polymerase III Transcription, and RNA polymerase I complex: Mo00213, Mo00559, Mo00387, Mo00403, Mo00411, Mo00851, Mo00893, Mo01174, Mo01463, Mo02388, Mo02683, Mo03123, Mo03293, Mo03416, Mo03927, Mo04078, Mo04756, Mo05390, Mo05507, Mo05533, Mo05616, Mo06215, Mo06048, Mo06470, Mo06505, Mo06517, Mo06762
RNA Polymerase III Transcription Initiation From Type 1 Promoter, and RNA polymerase I complex: Mo00559, Mo00387, Mo00411, Mo00851, Mo00893, Mo01174, Mo02388, Mo02683, Mo03123, Mo03293, Mo03927, Mo04078, Mo04756, Mo05390, Mo05507, Mo05533, Mo06215, Mo06048, Mo06470, Mo06505, Mo06762
RNA Polymerase III Transcription Initiation From Type 1 Promoter: Mo00387, Mo00411, Mo00851, Mo00893, Mo02388, Mo02683, Mo04078, Mo04756, Mo05390, Mo06048, Mo06470, Mo06505, Mo06762
RNA polymerase III complex: Mo00387, Mo00851, Mo02388, Mo02683, Mo04078, Mo04756, Mo06470, Mo06762
RNA polymerase I complex: Mo00559, Mo03123, Mo03293, Mo03927, Mo05533
cyclin/CDK positive transcription elongation factor complex, and PWWP domain: Mo01275, Mo01576, Mo01599, Mo02260, Mo03551
Mixed, incl. Tag1, and Pectin lyase fold: Mo00119, Mo00593, Mo00690, Mo00725, Mo01784, Mo02738, Mo06442
Mixed, incl. Nuclear pore, and Nucleocytoplasmic carrier activity: Mo00244, Mo00375, Mo00498, Mo00508, Mo00674, Mo00734, Mo00888, Mo00916, Mo01135, Mo01219, Mo01260, Mo01399, Mo01759, Mo01842, Mo02125, Mo02208, Mo02265, Mo02351, Mo02358, Mo02552, Mo02637, Mo02658, Mo02860, Mo02977, Mo03170, Mo03511, Mo03579, Mo03591, Mo03592, Mo04170, Mo04322, Mo04964, Mo05286, Mo05349, Mo05381, Mo05389, Mo05401, Mo05405, Mo05725, Mo05812, Mo06260, Mo06282, Mo06323, Mo06407, Mo06586, Mo06606, Mo06607, Mo06659, Mo06712, Mo06774
Nuclear pore, and Pentose and glucuronate interconversions: Mo00244, Mo00375, Mo00498, Mo00508, Mo00674, Mo00734, Mo00888, Mo01135, Mo01260, Mo01399, Mo01759, Mo01842, Mo02208, Mo02265, Mo02351, Mo02358, Mo02637, Mo02658, Mo02860, Mo02977, Mo03170, Mo03511, Mo03591, Mo04170, Mo04322, Mo04964, Mo05349, Mo05381, Mo05389, Mo05401, Mo05405, Mo05725, Mo06260, Mo06282, Mo06323, Mo06407, Mo06586, Mo06606, Mo06607, Mo06712, Mo06774
Nuclear pore, and Postmitotic nuclear pore complex (NPC) reformation: Mo00244, Mo00375, Mo00498, Mo00508, Mo00674, Mo00734, Mo01135, Mo01260, Mo01399, Mo01759, Mo01842, Mo02208, Mo02265, Mo02351, Mo02637, Mo02658, Mo02860, Mo02977, Mo03170, Mo03511, Mo03591, Mo04170, Mo04964, Mo05349, Mo05381, Mo05401, Mo05405, Mo05725, Mo06282, Mo06323, Mo06407, Mo06586, Mo06606, Mo06607, Mo06712, Mo06774
Nuclear pore, and Postmitotic nuclear pore complex (NPC) reformation: Mo00244, Mo00498, Mo00674, Mo00734, Mo01135, Mo01260, Mo01399, Mo01759, Mo01842, Mo02208, Mo02351, Mo02637, Mo02658, Mo02860, Mo02977, Mo03170, Mo03511, Mo03591, Mo04170, Mo04964, Mo05349, Mo05381, Mo05401, Mo05405, Mo05725, Mo06282, Mo06323, Mo06586, Mo06606, Mo06607, Mo06712
Nuclear pore: Mo00498, Mo00674, Mo00734, Mo01135, Mo01260, Mo01399, Mo01759, Mo02208, Mo02351, Mo02637, Mo02658, Mo02860, Mo02977, Mo03511, Mo03591, Mo04170, Mo05349, Mo05381, Mo05401, Mo05405, Mo06282, Mo06323, Mo06586, Mo06606, Mo06607, Mo06712
Structural constituent of nuclear pore: Mo00498, Mo00734, Mo01135, Mo01260, Mo02208, Mo02351, Mo02637, Mo02658, Mo02860, Mo02977, Mo03511, Mo03591, Mo04170, Mo05405, Mo06282, Mo06323, Mo06586, Mo06712
Structural constituent of nuclear pore: Mo00498, Mo00734, Mo01135, Mo01260, Mo02860, Mo02977, Mo03511, Mo03591, Mo04170, Mo05405, Mo06323, Mo06586
Nuclear pore outer ring, and Nup133 N terminal like: Mo00734, Mo01135, Mo01260, Mo03511, Mo04170, Mo06323
Mixed, incl. Ran binding protein RanBP1-like, and Protein export from nucleus: Mo01399, Mo01759, Mo05401, Mo06606, Mo06607
Nuclear localization sequence binding, and RNA import into nucleus: Mo00916, Mo02552, Mo03579, Mo03592, Mo05812, Mo06659
mRNA cleavage factor complex, and lncRNA catabolic process: Mo00148, Mo00628, Mo01217, Mo01558, Mo02183, Mo02714, Mo03406, Mo03794, Mo04302, Mo04388, Mo04508, Mo04653, Mo04713, Mo05837, Mo06254, Mo05877, Mo05900, Mo05979, Mo06016, Mo06725, Mo06742
mRNA cleavage and polyadenylation specificity factor complex: Mo00148, Mo01217, Mo01558, Mo02714, Mo03794, Mo04302, Mo04508, Mo04653, Mo04713, Mo05900, Mo05979, Mo06742
mRNA polyadenylation: Mo00148, Mo02714, Mo04302, Mo04508, Mo04713, Mo05900, Mo06742
Processing of Intronless Pre-mRNAs: Mo03406, Mo04388, Mo05837, Mo05877, Mo06016
Mixed, incl. Nuclear inner membrane, and BAG domain: Mo00049, Mo00443, Mo03209, Mo03358, Mo03739, Mo04638, Mo04908, Mo05421, Mo06339, Mo06167, Mo06390
Telomere localization, and Cytoskeletal anchor activity: Mo00049, Mo03358, Mo03739, Mo04638, Mo05421
Proteasome, and PPPDE peptidase domain: Mo00014, Mo00044, Mo00284, Mo00285, Mo00386, Mo00502, Mo00675, Mo00786, Mo00857, Mo00891, Mo00900, Mo00915, Mo01024, Mo01048, Mo01198, Mo01957, Mo02002, Mo02184, Mo02189, Mo02203, Mo02228, Mo02268, Mo02360, Mo03061, Mo03717, Mo03718, Mo03931, Mo04086, Mo04812, Mo04890, Mo05071, Mo05184, Mo05272, Mo05529, Mo05592, Mo05599, Mo05670, Mo05701, Mo06231, Mo05890, Mo05918, Mo05928, Mo05929, Mo06012, Mo06147, Mo06151, Mo06377, Mo06602, Mo06633
Proteasome complex: Mo00014, Mo00044, Mo00284, Mo00285, Mo00386, Mo00502, Mo00675, Mo00786, Mo00857, Mo00891, Mo00900, Mo00915, Mo01024, Mo01048, Mo01198, Mo01957, Mo02002, Mo02184, Mo02189, Mo02203, Mo02228, Mo02268, Mo02360, Mo03061, Mo03718, Mo03931, Mo04086, Mo04812, Mo04890, Mo05184, Mo05272, Mo05599, Mo05670, Mo06231, Mo05890, Mo05918, Mo05928, Mo05929, Mo06012, Mo06147, Mo06602, Mo06633
Proteasome complex: Mo00014, Mo00284, Mo00285, Mo00386, Mo00502, Mo00786, Mo00891, Mo00900, Mo00915, Mo01024, Mo01048, Mo01198, Mo01957, Mo02002, Mo02189, Mo02228, Mo02268, Mo02360, Mo03718, Mo03931, Mo04086, Mo04812, Mo04890, Mo05184, Mo05272, Mo05599, Mo05670, Mo06231, Mo05890, Mo05918, Mo05928, Mo05929, Mo06012, Mo06147, Mo06602, Mo06633
Proteasome complex: Mo00014, Mo00284, Mo00285, Mo00386, Mo00786, Mo00891, Mo00900, Mo00915, Mo01024, Mo01048, Mo01198, Mo01957, Mo02002, Mo02189, Mo02268, Mo02360, Mo03718, Mo03931, Mo04086, Mo04812, Mo04890, Mo05184, Mo05272, Mo05670, Mo06231, Mo05918, Mo05929, Mo06012, Mo06147, Mo06602, Mo06633
Proteasome accessory complex: Mo00285, Mo01024, Mo01198, Mo02189, Mo02360, Mo03931, Mo04086, Mo04812, Mo05184, Mo05670, Mo06231, Mo05918, Mo06012, Mo06147, Mo06602, Mo06633
Proteasome-activating activity, and Nuclear proteasome complex: Mo01024, Mo01198, Mo02189, Mo04086, Mo04812, Mo05184, Mo06231, Mo05918, Mo06602
